Organism: Catenibacillus scindens. Proteins placed by automatic annotation (unreviewed entries).

Sub-pathway: sn-glycerol 3-phosphate from glycerol
Step 1 of 1: glycerol kinase (EC 2.7.1.30). Genes: glpK (HNP82_000116, A0A7W8H8C0)
  glycerol + ATP = sn-glycerol 3-phosphate + ADP + H(+) [RHEA:21644]

Pathway: glycerol degradation via glycerol kinase pathway (polyol metabolism) in Catenibacillus scindens.
